Organism: Rhizopus stolonifer. Proteins placed by automatic annotation (unreviewed entries).

Other members. Genes: CU098_007502 (A0A367KLZ9)

Pathway: urea degradation (nitrogen metabolism) in Rhizopus stolonifer.
